L-phenylalanine degradation in Verticillium longisporum

Class: Amino-acid degradation. Proteins placed by automatic annotation (unreviewed entries).

Sub-pathway: acetoacetate and fumarate from L-phenylalanine
Step 3 of 6: 4-hydroxyphenylpyruvate dioxygenase (EC 1.13.11.27). Genes: BN1708_008984 (A0A0G4KD68)
  3-(4-hydroxyphenyl)pyruvate + O2 = homogentisate + CO2 [RHEA:16189]
Step 6 of 6: fumarylacetoacetase (EC 3.7.1.2). Genes: BN1708_014213 (A0A0G4LTA9), BN1708_001168 (A0A0G4MGV9), BN1708_019691 (A0A0G4MLV3)
  4-fumarylacetoacetate + H2O = acetoacetate + fumarate + H(+) [RHEA:10244]

Not placed at a step:
Other members. Genes: BN1708_009254 (A0A0G4KEZ9), BN1708_010011 (A0A0G4KMQ0), BN1708_010646 (A0A0G4KT60), BN1708_002937 (A0A0G4L411), BN1708_012178 (A0A0G4L7F9), BN1708_014107 (A0A0G4LTS5), BN1708_014212 (A0A0G4LUP8), BN1708_001169 (A0A0G4MGY6), BN1708_006401 (A0A0G4MJY2), BN1708_006399 (A0A0G4MK65), BN1708_019950 (A0A0G4MPL4), BN1708_016513 (A0A0G4MPM2), BN1708_007371 (A0A0G4MU20), BN1708_007871 (A0A0G4MWU7), BN1708_020587 (A0A0G4MXA4)
